MapMan bin: Protein modification > phosphorylation > protein tyrosine phosphatase (PTP) superfamily > atypical PTP phosphatase (PFA-DSP)
Species: Oryza sativa Kitaake
Database: MapMan bin assignment (PLAZA 5.0)
Identifier: 18.4.24.4
Parent bin: Protein modification > phosphorylation > protein tyrosine phosphatase (PTP) superfamily

Genes assigned to this bin (4):
- OsKitaake02g349000
- OsKitaake12g108100
- OsKitaake09g014900
- OsKitaake06g074800
